L-homocysteine biosynthesis in Sulfuriferula multivorans

Class: Amino-acid biosynthesis. Proteins placed by automatic annotation (unreviewed entries).

Sub-pathway: L-homocysteine from S-adenosyl-L-homocysteine
Step 1 of 1: adenosylhomocysteinase (EC 3.13.2.1). Genes: ahcY (SFMTTN_0602, A0A401JAX0)
  S-adenosyl-L-homocysteine + H2O = L-homocysteine + adenosine [RHEA:21708]
